Organism: Sulfurimonas marina. Proteins placed by automatic annotation (unreviewed entries).

Sub-pathway: 2-hydroxy-3-oxobutyl phosphate from D-ribulose 5-phosphate
Step 1 of 1: 3,4-dihydroxy-2-butanone-4-phosphate synthase (EC 4.1.99.12). Genes: ribB (FJR03_06815, A0A7M1AVM6)
  D-ribulose 5-phosphate = (2S)-2-hydroxy-3-oxobutyl phosphate + formate + H(+) [RHEA:18457]

Sub-pathway: 5-amino-6-(D-ribitylamino)uracil from GTP
Step 1 of 4: GTP cyclohydrolase II (EC 3.5.4.25). Genes: ribA (FJR03_01570, A0A7M1ASV5)
  GTP + 4 H2O = 2,5-diamino-6-hydroxy-4-(5-phosphoribosylamino)-pyrimidine + formate + 2 phosphate + 3 H(+) [RHEA:23704]

Sub-pathway: riboflavin from 2-hydroxy-3-oxobutyl phosphate and 5-amino-6-(D-ribitylamino)uracil
Step 1 of 2: 6,7-dimethyl-8-ribityllumazine synthase (EC 2.5.1.78). Genes: ribH (FJR03_01680, A0A7M1ASX8)
  (2S)-2-hydroxy-3-oxobutyl phosphate + 5-amino-6-(D-ribitylamino)uracil = 6,7-dimethyl-8-(1-D-ribityl)lumazine + phosphate + 2 H2O + H(+) [RHEA:26152]

Not placed at a step:
Other members. Genes: ribD (FJR03_07825, A0A7M1AW30)

Pathway: riboflavin biosynthesis (cofactor biosynthesis) in Sulfurimonas marina.
